Nitrate reduction (assimilation) in Saccharothrix syringae

Class: Nitrogen metabolism. Proteins placed by automatic annotation (unreviewed entries).

Member: assimilatory sulfite reductase (ferredoxin) (EC 1.8.7.1). Genes: EKG83_04470 (A0A5Q0GSF0)
  hydrogen sulfide + 6 oxidized [2Fe-2S]-[ferredoxin] + 3 H2O = sulfite + 6 reduced [2Fe-2S]-[ferredoxin] + 7 H(+) [RHEA:23132]
